Bacterial chemotaxis - Vibrio kanaloae
KEGG pathway vka02030
Organism: Vibrio kanaloae (Prokaryotes > Bacteria > other Gammaproteobacteria > Vibrio)
Genes are placed on KEGG's reference pathway by orthology. The organism may not use every step.
Class: Cellular Processes > Cell motility

Interactions and regulation (reference wiring, genes placed by orthology)
- Key: -> activation, -| inhibition, => induced expression, =| repressed expression, --- binding, -+- dissociation, ..> indirect effect, -/- lost interaction, ... state change.
- BTD91_10700 [cheA] -> cheY; BTD91_10705 [cheB]; BTD91_01390 [cheV]/BTD91_10480 [cheV]/BTD91_18555 [cheV] (phosphorylation)
- BTD91_10705 [cheB] -> BTD91_00515 [mcp] group (BTD91_00515 [mcp], BTD91_01285 [mcp], BTD91_03405 [mcp], BTD91_04260 [mcp], BTD91_05160 [mcp], BTD91_05250 [mcp], BTD91_08410 [mcp], BTD91_11370 [mcp], BTD91_12470 [mcp], BTD91_12840 [mcp], BTD91_13220 [mcp], BTD91_13800 [mcp], BTD91_13860 [mcp], BTD91_14260 [mcp], BTD91_16250 [mcp], BTD91_16275 [mcp], BTD91_18205 [mcp], BTD91_18265 [mcp], BTD91_18570 [mcp], BTD91_18675 [mcp], BTD91_19165 [mcp], BTD91_19785 [mcp], BTD91_19825 [mcp], BTD91_20480 [mcp]); BTD91_12775 [aer]/BTD91_19245 [aer] (demethylation, inhibition)
- BTD91_12775 [aer]/BTD91_19245 [aer] -> the complex of BTD91_10715 [cheW]/BTD91_10720 [cheW] + BTD91_10700 [cheA]
- BTD91_00515 [mcp] group -> the complex of BTD91_10715 [cheW]/BTD91_10720 [cheW] + BTD91_10700 [cheA]
- cheY ..> the complex of fliN + fliM + fliG
- the complex of fliN + fliM + fliG ..> the complex of pomA + BTD91_03020 [motB]
- BTD91_10485 [cheR] -> BTD91_00515 [mcp] group; BTD91_12775 [aer]/BTD91_19245 [aer] (methylation, inhibition)
- BTD91_10695 [cheZ] -| cheY (dephosphorylation)
- BTD91_04945 [cheX] -| cheY (dephosphorylation)
- fliN -| cheY (dephosphorylation)
- Maltose -> malE
- D-Ribose -> rbsB

Genes
- BTD91_00515: methyl-accepting chemotaxis protein [K03406]
- BTD91_01285: methyl-accepting chemotaxis protein [K03406]
- BTD91_03405: methyl-accepting chemotaxis protein [K03406]
- BTD91_04260: methyl-accepting chemotaxis protein [K03406]
- BTD91_05160: methyl-accepting chemotaxis protein [K03406]
- BTD91_05250: PAS domain S-box protein [K03406]
- BTD91_08410: cache domain-containing protein [K03406]
- BTD91_11370: methyl-accepting chemotaxis protein [K03406]
- BTD91_12470: HAMP domain-containing protein [K03406]
- BTD91_12840: methyl-accepting chemotaxis protein [K03406]
- BTD91_13220: methyl-accepting chemotaxis protein [K03406]
- BTD91_13800: methyl-accepting chemotaxis protein [K03406]
- BTD91_13860: methyl-accepting chemotaxis protein [K03406]
- BTD91_14260: methyl-accepting chemotaxis protein [K03406]
- BTD91_16250: cache domain-containing protein [K03406]
- BTD91_16275: methyl-accepting chemotaxis protein [K03406]
- BTD91_18205: methyl-accepting chemotaxis protein [K03406]
- BTD91_18265: methyl-accepting chemotaxis protein [K03406]
- BTD91_18570: methyl-accepting chemotaxis protein [K03406]
- BTD91_18675: methyl-accepting chemotaxis protein [K03406]
- BTD91_19165: methyl-accepting chemotaxis protein [K03406]
- BTD91_19785: methyl-accepting chemotaxis protein [K03406]
- BTD91_19825: methyl-accepting chemotaxis protein [K03406]
- BTD91_20480: methyl-accepting chemotaxis protein [K03406]
- BTD91_12775: methyl-accepting chemotaxis protein [K03776]
- BTD91_19245: methyl-accepting chemotaxis protein [K03776]
- malE (BTD91_18280): maltose/maltodextrin ABC transporter substrate-binding protein MalE [K10108]
- rbsB (BTD91_14700): ribose ABC transporter substrate-binding protein RbsB [K10439]
- BTD91_10700: chemotaxis protein CheA [K03407; EC 2.7.13.3]
- BTD91_10715: chemotaxis protein CheW [K03408]
- BTD91_10720: chemotaxis protein CheW [K03408]
- cheY (BTD91_10690): chemotaxis response regulator CheY [K03413]
- BTD91_10695: protein phosphatase CheZ [K03414]
- BTD91_04945: chemotaxis protein CheX [K03409]
- BTD91_10705: chemotaxis response regulator protein-glutamate methylesterase [K03412; EC 3.1.1.61, 3.5.1.44]
- BTD91_01390: chemotaxis protein CheV [K03415]
- BTD91_10480: chemotaxis protein CheV [K03415]
- BTD91_18555: chemotaxis protein CheV [K03415]
- BTD91_10485: protein-glutamate O-methyltransferase [K00575; EC 2.1.1.80]
- fliG (BTD91_10605): flagellar motor switch protein FliG [K02410]
- fliM (BTD91_10635): flagellar motor switch protein FliM [K02416]
- fliN (BTD91_10640): flagellar motor switch protein FliN [K02417]
- pomA (BTD91_03025): flagellar motor protein PomA [K02556]
- BTD91_03020: flagellar motor protein MotB [K02557]
